Organism: Arabidopsis thaliana
Source: MapMan bin assignment (PLAZA 5.0)

Genes assigned to this bin (1):
- AT5G53850 (haloacid dehalogenase-like hydrolase family protein)

MapMan bin: Amino acid metabolism > biosynthesis > aspartate family > aspartate-derived amino acids > methionine > salvage pathway > trifunctional methylthioribulose-1-phosphate dehydratase/enolase/phosphatase (DEP)
Identifier: 4.1.2.2.6.4.4
Parent bin: Amino acid metabolism > biosynthesis > aspartate family > aspartate-derived amino acids > methionine > salvage pathway
